Methane metabolism - Rhodobiaceae bacterium SMS8
KEGG pathway rbs00680
Organism: Rhodobiaceae bacterium SMS8 (Prokaryotes > Bacteria > Alphaproteobacteria > unclassified Rhodobiaceae)
Derived from the reference map by orthology, which does not show that the pathway is active here.
Class: Metabolism > Energy metabolism

Methane is metabolized principally by methanotrophs and methanogens in the global carbon cycle. Methanotrophs consume methane as the only source of carbon, while methanogens produce methane as a metabolic byproduct. Methylotrophs, which are microorganisms that can obtain energy for growth by oxidizing one-carbon compounds, such as methanol and methane, are situated between methanotrophs and methanogens. Methanogens can obtain energy for growth by converting a limited number of substrates to methane under anaerobic conditions. Three types of methanogenic pathways are known: CO2 to methane, methanol to methane, and acetate to methane. Methanogens use 2-mercaptoethanesulfonate (CoM; coenzyme M) as the terminal methyl carrier in methanogenesis and have four enzymes for CoM biosynthesis. Coenzyme B-Coenzyme M heterodisulfide reductase (Hdr), requiring for the final reaction steps of methanogenic pathway, is divided into two types: cytoplasmic HdrABC in most methanogens and membrane-bound HdrED in Methanosarcina species. In methanotrophs and methyltrophs methane is oxidized to form formaldehyde, which is at the diverging point for further oxidation to CO2 for energy source and assimilation for biosynthesis. There are three pathways that convert formaldehyde to C2 or C3 compounds: serine pathway, ribulose monophosphate pathway, and xylulose monophosphate pathway. The first two pathways are found in prokaryotes and the third is found in yeast. As a special case of methylotrophs, various amines can be used as carbon sources in trimethylamine metabolism.

Serine biosynthesis, glycerate-3P => serine (module M00020, complete in this genome)
1. 3-Phospho-D-glycerate => 3-Phosphonooxypyruvate. 3-Phospho-D-glycerate + NAD+ <=> 3-Phosphonooxypyruvate + NADH + H+ (R01513, EC 1.1.1.95). Catalysed by D-3-phosphoglycerate dehydrogenase / 2-oxoglutarate reductase: serA (RHODOSMS8_02186).
2. 3-Phosphonooxypyruvate => O-Phospho-L-serine. O-Phospho-L-serine + 2-Oxoglutarate <=> 3-Phosphonooxypyruvate + L-Glutamate (R04173, EC 2.6.1.52). Catalysed by phosphoserine aminotransferase: serC (RHODOSMS8_02187).
3. O-Phospho-L-serine => L-Serine. O-Phospho-L-serine + H2O <=> L-Serine + Orthophosphate (R00582, EC 3.1.3.3). Catalysed by phosphoserine phosphatase: serB (RHODOSMS8_01847); phosphoserine phosphatase: cobC (RHODOSMS8_01023).

Formaldehyde assimilation, serine pathway (module M00346, partly present)
1. Glycine => L-Serine. 5,10-Methylenetetrahydrofolate + Glycine + H2O <=> Tetrahydrofolate + L-Serine (R00945, EC 2.1.2.1). Catalysed by glycine hydroxymethyltransferase: glyA2 (RHODOSMS8_01228), glyA (RHODOSMS8_00122).
2. L-Serine => Hydroxypyruvate. Reaction R00588. No gene is listed for this step.
3. Hydroxypyruvate => D-Glycerate. Reaction R01388. No gene is listed for this step.
4. D-Glycerate => 2-Phospho-D-glycerate. D-Glycerate + ATP <=> 2-Phospho-D-glycerate + ADP (R08572, EC 2.7.1.165). Catalysed by glycerate 2-kinase: ttuD (RHODOSMS8_02284).
5. 2-Phospho-D-glycerate <=> Phosphoenolpyruvate. 2-Phospho-D-glycerate <=> Phosphoenolpyruvate + H2O (R00658, EC 4.2.1.11). Catalysed by enolase 1/2/3: eno (RHODOSMS8_00918).
6. Phosphoenolpyruvate => Oxaloacetate. Orthophosphate + Oxaloacetate <=> H2O + Phosphoenolpyruvate + CO2 (R00345, EC 4.1.1.31). Catalysed by phosphoenolpyruvate carboxylase: ppc (RHODOSMS8_02631).
7. Oxaloacetate => (S)-Malate. (S)-Malate + NAD+ <=> Oxaloacetate + NADH + H+ (R00342, EC 1.1.1.37). Catalysed by malate dehydrogenase: mdh (RHODOSMS8_02841).
8. (S)-Malate => L-Malyl-CoA. Reaction R01256. No gene is listed for this step.
9. L-Malyl-CoA => Glyoxylate. L-Malyl-CoA <=> Acetyl-CoA + Glyoxylate (R00473, EC 4.1.3.24). Catalysed by malyl-CoA/(S)-citramalyl-CoA lyase: mcl (RHODOSMS8_01011).
10. Glyoxylate => Glycine. Reaction R00588. No gene is listed for this step.

Formaldehyde assimilation, ribulose monophosphate pathway (module M00345, partly present)
1. D-Ribulose 5-phosphate + Formaldehyde => D-arabino-Hex-3-ulose 6-phosphate. Reaction R05338. No gene is listed for this step.
2. D-arabino-Hex-3-ulose 6-phosphate => D-Fructose 6-phosphate. Reaction R05339. No gene is listed for this step.
3. D-Fructose 6-phosphate => D-Fructose 1,6-bisphosphate. ATP + D-Fructose 6-phosphate <=> ADP + D-Fructose 1,6-bisphosphate (R00756, EC 2.7.1.11). Catalysed by ATP-dependent phosphofructokinase / diphosphate-dependent phosphofructokinase: pfp (RHODOSMS8_00139).
4. D-Fructose 1,6-bisphosphate <=> D-Glyceraldehyde 3-phosphate. D-Fructose 1,6-bisphosphate <=> Glycerone phosphate + D-Glyceraldehyde 3-phosphate (R01068, EC 4.1.2.13). Catalysed by fructose-bisphosphate aldolase, class II: fba (RHODOSMS8_01215).

Further reactions
  Acetate <=> Acetyl-CoA. ATP + Acetate + CoA <=> AMP + Diphosphate + Acetyl-CoA (R00235, EC 6.2.1.1). Catalysed by acetyl-CoA synthetase: acsA (RHODOSMS8_03006).
  (2R)-O-Phospho-3-sulfolactate => (2R)-3-Sulfolactate. (2R)-O-Phospho-3-sulfolactate + H2O <=> (2R)-3-Sulfolactate + Orthophosphate (R05789, EC 3.1.3.71). Catalysed by 2-phosphosulfolactate phosphatase: comB (RHODOSMS8_00408).
  (2R)-3-Sulfolactate => 3-Sulfopyruvate. (2R)-3-Sulfolactate + NAD+ <=> 3-Sulfopyruvate + NADH + H+ (R07136, EC 1.1.1.37). Catalysed by malate dehydrogenase: mdh.
  D-Fructose 1,6-bisphosphate => D-Fructose 6-phosphate. D-Fructose 1,6-bisphosphate + H2O <=> D-Fructose 6-phosphate + Orthophosphate (R00762, EC 3.1.3.11). Catalysed by fructose-1,6-bisphosphatase II / sedoheptulose-1,7-bisphosphatase: glpX (RHODOSMS8_01190).
  L-Serine => 5,10-Methylenetetrahydromethanopterin. L-Serine + 5,6,7,8-Tetrahydromethanopterin <=> 5,10-Methylenetetrahydromethanopterin + Glycine + H2O (R09099, EC 2.1.2.1). Catalysed by glycine hydroxymethyltransferase: glyA2, glyA.
  2-Phospho-D-glycerate <=> 3-Phospho-D-glycerate (R01518, EC 5.4.2.11, 5.4.2.12). Catalysed by 2,3-bisphosphoglycerate-dependent phosphoglycerate mutase: gpmA (RHODOSMS8_03149); 2,3-bisphosphoglycerate-independent phosphoglycerate mutase: gpmI (RHODOSMS8_02816).
  Methylamine => Formaldehyde. Methylamine + H2O + 2 Amicyanin <=> Formaldehyde + Ammonia + 2 Reduced amicyanin + 2 H+ (R00606, EC 1.4.9.1). Catalysed by methylamine dehydrogenase light chain: aauA (RHODOSMS8_03492); methylamine dehydrogenase heavy chain: aauB (RHODOSMS8_03495).
  S-(Hydroxymethyl)glutathione => S-Formylglutathione. S-(Hydroxymethyl)glutathione + NAD+ <=> S-Formylglutathione + NADH + H+ (R06983, EC 1.1.1.284). Catalysed by S-(hydroxymethyl)glutathione dehydrogenase / alcohol dehydrogenase: flhA (RHODOSMS8_01856), RHODOSMS8_01104.
  Methylamine => N-Methyl-L-glutamate. Methylamine + L-Glutamate <=> Ammonia + N-Methyl-L-glutamate (R01586, EC 2.1.1.21). Catalysed by methylamine---glutamate N-methyltransferase subunit C: gltA (RHODOSMS8_03430).

Compounds on the reference map, across all species
CO2; Pyruvate; Acetyl-CoA; Acetate; Oxaloacetate; Glycine; Glyoxylate; Formate; L-Serine; Formaldehyde; Phosphoenolpyruvate; L-Tyrosine; D-Fructose 6-phosphate; Tetrahydrofolate; Glycerone phosphate; D-Glyceraldehyde 3-phosphate; Methanol; 5,10-Methylenetetrahydrofolate; (S)-Malate; Hydroxypyruvate; Glycerone; 3-Phospho-D-glycerate; D-Ribulose 5-phosphate; Methylamine; Acetyl phosphate; D-Xylulose 5-phosphate; CO; D-Glycerate; 2-Oxoadipate; D-Fructose 1,6-bisphosphate; Tyramine; Dimethylamine; Trimethylamine; Sulfoacetaldehyde; 2-Phospho-D-glycerate; Methanofuran; Coenzyme F420; Formylmethanofuran; O-Phospho-L-serine; S-Formylglutathione; N-Methyl-L-glutamate; Reduced coenzyme F420; Trimethylamine N-oxide; 5,6,7,8-Tetrahydromethanopterin; 5-Formyl-5,6,7,8-tetrahydromethanopterin; Methane; 3-Phosphonooxypyruvate; Coenzyme M; 2-(Methylthio)ethanesulfonate; 5,10-Methenyltetrahydromethanopterin; L-Malyl-CoA; 5,10-Methylenetetrahydromethanopterin; 5-Methyl-5,6,7,8-tetrahydromethanopterin; Coenzyme B; 5-Amino-6-(1-D-ribitylamino)uracil; Coenzyme M 7-mercaptoheptanoylthreonine-phosphate heterodisulfide; 3-Sulfopyruvate; D-arabino-Hex-3-ulose 6-phosphate; (2R)-O-Phospho-3-sulfolactate; (2R)-3-Sulfolactate; S-(Hydroxymethyl)glutathione; (R)-(Homo)2-citrate; 2-Oxopimelate; 2-Oxosuberate; 7-Oxoheptanoic acid; 7-Mercaptoheptanoic acid; 7-Mercaptoheptanoylthreonine; (-)-threo-Iso(homo)2-citrate; (R)-(Homo)3-citrate; (-)-threo-Iso(homo)3-citrate; 5-Methyl-H4SPT; Tetrahydrosarcinapterin; Coenzyme F420-3; Coenzyme F420-1; Coenzyme F420-0; 7,8-Didemethyl-8-hydroxy-5-deazariboflavin; (2S)-Lactyl-2-diphospho-5'-guanosine; (2S)-2-Phospholactate; cis-(Homo)2-aconitate; cis-(Homo)3-aconitate; gamma-Glutamyltyramine; (5-Formylfuran-3-yl)methyl phosphate; [5-(Aminomethyl)furan-3-yl]methyl phosphate; [5-(Aminomethyl)furan-3-yl]methyl diphosphate; (4-{4-[2-(gamma-L-Glutamylamino)ethyl]phenoxymethyl}furan-2-yl)methanamine; 5-Amino-5-(4-hydroxybenzyl)-6-(D-ribitylimino)-5,6-dihydrouracil; Dehydro coenzyme F420-0; Enolpyruvoyl-2-diphospho-5'-guanosine

Modules complete in this genome
  Serine biosynthesis, glycerate-3P => serine (M00020)

Related pathways
  Glycolysis / Gluconeogenesis; Pentose phosphate pathway; Glycine, serine and threonine metabolism; Lysine biosynthesis; Glyoxylate and dicarboxylate metabolism; Other carbon fixation pathways; Riboflavin metabolism; Folate biosynthesis; Nitrogen metabolism; Sulfur metabolism
